Cdk5rap1
Organism: Mus musculus (translated from human by orthology)
Identifier: Q8BTW8
Protein name: Mitochondrial tRNA methylthiotransferase CDK5RAP1

Regulation collected from pathway and interaction resources:
Cdk5 (Cyclin-dependent kinase 5) acts on Cdk5rap1 [HPRD, PhosphoPoint; PMID 11882646]
Ar (Androgen receptor) regulates transcription of Cdk5rap1 [HTRIdb; PMID 20610535]
Binding partners, no direction known: Exosc3 [HPRD, SPIKE; PMID 15231747, 16189514]